Carbohydrate metabolism > starch metabolism > degradation > hydrolysis and phosphorolysis > starch-debranching activities > isoamylase-type enzyme
Chondrus crispus, MapMan bin assignment (Mercator4 X4, Ensembl Plants 39)

Identifier: 3.2.2.3.2.1
Parent bin: Carbohydrate metabolism > starch metabolism > degradation > hydrolysis and phosphorolysis > starch-debranching activities

Genes assigned to this bin (2):
- CHC_T00008313001 (Isoamylase, Iso1)
- CHC_T00009540001 (Isoamylase glycoside hydrolase family GH13, Hsp33)
